Organism: Oryza alta
Source: MapMan bin assignment (PLAZA 5.0)

Xyloglucan (83):
GWHGAZTO070419, GWHGAZTO073824, GWHGAZTO029816, GWHGAZTO002019, GWHGAZTO020949, GWHGAZTO000049, GWHGAZTO044791, GWHGAZTO094084, GWHGAZTO037478, GWHGAZTO072561, GWHGAZTO065630, GWHGAZTO037491, GWHGAZTO047947, GWHGAZTO005239, GWHGAZTO013699, GWHGAZTO009638, GWHGAZTO073819, GWHGAZTO047413, GWHGAZTO072564, GWHGAZTO053121, GWHGAZTO037485, GWHGAZTO038083, GWHGAZTO041885, GWHGAZTO000472, GWHGAZTO022098,
GWHGAZTO021510, GWHGAZTO037479, GWHGAZTO023586, GWHGAZTO086341, GWHGAZTO020951, GWHGAZTO026888, GWHGAZTO086338, GWHGAZTO058559, GWHGAZTO043817, GWHGAZTO073127, GWHGAZTO047956, GWHGAZTO041399, GWHGAZTO044790, GWHGAZTO018798, GWHGAZTO029815, GWHGAZTO051767, GWHGAZTO037489, GWHGAZTO061878, GWHGAZTO008049, GWHGAZTO086343, GWHGAZTO031015, GWHGAZTO008048, GWHGAZTO098170, GWHGAZTO079505, GWHGAZTO057587,
GWHGAZTO051095, GWHGAZTO020944, GWHGAZTO020946, GWHGAZTO086339, GWHGAZTO086344, GWHGAZTO092309, GWHGAZTO017677, GWHGAZTO086346, GWHGAZTO089580, GWHGAZTO086337, GWHGAZTO086561, GWHGAZTO079506, GWHGAZTO006233, GWHGAZTO092308, GWHGAZTO060360, GWHGAZTO061936, GWHGAZTO020948, GWHGAZTO023643, GWHGAZTO072559, GWHGAZTO037488, GWHGAZTO021703, GWHGAZTO072563, GWHGAZTO060362, GWHGAZTO023644, GWHGAZTO037490,
GWHGAZTO084604, GWHGAZTO087549, GWHGAZTO037477, GWHGAZTO037719, GWHGAZTO091379, GWHGAZTO009589, GWHGAZTO072566, GWHGAZTO069335

Xylan (104):
GWHGAZTO000042, GWHGAZTO000827, GWHGAZTO001892, GWHGAZTO001931, GWHGAZTO002031, GWHGAZTO003978, GWHGAZTO004365, GWHGAZTO005785, GWHGAZTO006271, GWHGAZTO006735, GWHGAZTO006736, GWHGAZTO006737, GWHGAZTO007453, GWHGAZTO007546, GWHGAZTO010081, GWHGAZTO010098, GWHGAZTO013285, GWHGAZTO014274, GWHGAZTO018722, GWHGAZTO019009, GWHGAZTO021699, GWHGAZTO022470, GWHGAZTO023469, GWHGAZTO023500, GWHGAZTO023505,
GWHGAZTO023595, GWHGAZTO023713, GWHGAZTO024141, GWHGAZTO025943, GWHGAZTO027324, GWHGAZTO027332, GWHGAZTO027334, GWHGAZTO027739, GWHGAZTO029318, GWHGAZTO031822, GWHGAZTO032520, GWHGAZTO034071, GWHGAZTO034321, GWHGAZTO034340, GWHGAZTO034943, GWHGAZTO035310, GWHGAZTO036142, GWHGAZTO036386, GWHGAZTO037806, GWHGAZTO038640, GWHGAZTO038696, GWHGAZTO041152, GWHGAZTO041354, GWHGAZTO041355, GWHGAZTO041498,
GWHGAZTO043669, GWHGAZTO045356, GWHGAZTO045806, GWHGAZTO053034, GWHGAZTO053164, GWHGAZTO053165, GWHGAZTO053337, GWHGAZTO056314, GWHGAZTO056708, GWHGAZTO058120, GWHGAZTO058614, GWHGAZTO059059, GWHGAZTO059061, GWHGAZTO059062, GWHGAZTO060199, GWHGAZTO062319, GWHGAZTO065296, GWHGAZTO065314, GWHGAZTO065935, GWHGAZTO069731, GWHGAZTO070647, GWHGAZTO072320, GWHGAZTO073641, GWHGAZTO073899, GWHGAZTO074309,
GWHGAZTO075889, GWHGAZTO075926, GWHGAZTO077207, GWHGAZTO077209, GWHGAZTO077210, GWHGAZTO079000, GWHGAZTO080270, GWHGAZTO081346, GWHGAZTO081360, GWHGAZTO081572, GWHGAZTO082843, GWHGAZTO082849, GWHGAZTO083001, GWHGAZTO083234, GWHGAZTO083250, GWHGAZTO083860, GWHGAZTO084230, GWHGAZTO085075, GWHGAZTO085282, GWHGAZTO086635, GWHGAZTO087351, GWHGAZTO087354, GWHGAZTO088969, GWHGAZTO091189, GWHGAZTO091209,
GWHGAZTO092838, GWHGAZTO093187, GWHGAZTO093196, GWHGAZTO093561

Heteromannan (62):
GWHGAZTO000695, GWHGAZTO004252, GWHGAZTO005020, GWHGAZTO005021, GWHGAZTO008463, GWHGAZTO009991, GWHGAZTO010197, GWHGAZTO011583, GWHGAZTO012344, GWHGAZTO013423, GWHGAZTO015413, GWHGAZTO016952, GWHGAZTO020517, GWHGAZTO020755, GWHGAZTO020966, GWHGAZTO020967, GWHGAZTO024288, GWHGAZTO027430, GWHGAZTO027433, GWHGAZTO033302, GWHGAZTO034058, GWHGAZTO036635, GWHGAZTO037667, GWHGAZTO038278, GWHGAZTO038896,
GWHGAZTO039070, GWHGAZTO039708, GWHGAZTO045169, GWHGAZTO046810, GWHGAZTO048109, GWHGAZTO048642, GWHGAZTO052133, GWHGAZTO052849, GWHGAZTO056582, GWHGAZTO057344, GWHGAZTO057345, GWHGAZTO060801, GWHGAZTO062229, GWHGAZTO064417, GWHGAZTO065406, GWHGAZTO067391, GWHGAZTO071491, GWHGAZTO072157, GWHGAZTO072378, GWHGAZTO072580, GWHGAZTO074433, GWHGAZTO077311, GWHGAZTO077312, GWHGAZTO082366, GWHGAZTO082991,
GWHGAZTO085533, GWHGAZTO086503, GWHGAZTO087041, GWHGAZTO087588, GWHGAZTO087785, GWHGAZTO088468, GWHGAZTO092683, GWHGAZTO093645, GWHGAZTO094685, GWHGAZTO095240, GWHGAZTO098553, GWHGAZTO099241

Mixed-linked glucan (15):
GWHGAZTO008043, GWHGAZTO029614, GWHGAZTO029616, GWHGAZTO044484, GWHGAZTO044485, GWHGAZTO044490, GWHGAZTO044495, GWHGAZTO046810, GWHGAZTO079283, GWHGAZTO079286, GWHGAZTO091973, GWHGAZTO091975, GWHGAZTO091978, GWHGAZTO091982, GWHGAZTO093645

Arabinogalactan (30):
GWHGAZTO006071, GWHGAZTO006263, GWHGAZTO013719, GWHGAZTO014453, GWHGAZTO016084, GWHGAZTO016679, GWHGAZTO019110, GWHGAZTO025151, GWHGAZTO030372, GWHGAZTO033181, GWHGAZTO034958, GWHGAZTO035687, GWHGAZTO037004, GWHGAZTO046460, GWHGAZTO058378, GWHGAZTO058606, GWHGAZTO065645, GWHGAZTO066365, GWHGAZTO067876, GWHGAZTO068416, GWHGAZTO070724, GWHGAZTO073729, GWHGAZTO075175, GWHGAZTO080057, GWHGAZTO082225,
GWHGAZTO084622, GWHGAZTO085883, GWHGAZTO088879, GWHGAZTO093365, GWHGAZTO098113

MapMan bin: Cell wall organisation > hemicellulose
Identifier: 21.2
Parent bin: Cell wall organisation
Child terms with annotated genes: Cell wall organisation > hemicellulose > xyloglucan (83); Cell wall organisation > hemicellulose > xylan (104); Cell wall organisation > hemicellulose > heteromannan (62); Cell wall organisation > hemicellulose > mixed-linked glucan (15); Cell wall organisation > hemicellulose > arabinogalactan (30)
